7,8-dihydroneopterin triphosphate biosynthesis in Crocodylus porosus

Class: Cofactor biosynthesis. Proteins placed by automatic annotation (unreviewed entries).

Sub-pathway: 7,8-dihydroneopterin triphosphate from GTP
Step 1 of 1: GTP cyclohydrolase I (EC 3.5.4.16). Genes: GCH1 (A0A7M4FMU3), LOC109319638 (A0A7M4G0Q8)
  GTP + H2O = 7,8-dihydroneopterin 3'-triphosphate + formate + H(+) [RHEA:17473]

Not placed at a step:
Other members. Genes: LOC109319638 (A0A7M4F9T5)
